Organism: Triticum urartu
Source: PlantRegMap
Method: promoter scan with the factor's binding motif, no further support

Genes with the motif in their promoter (548):
EPlTURG00000000026, EPlTURG00000000053, EPlTURG00000000110, EPlTURG00000000268, EPlTURG00000000285, EPlTURG00000000371, EPlTURG00000000714, EPlTURG00000000773, EPlTURG00000001035, EPlTURG00000001056, EPlTURG00000001170, EPlTURG00000001337, EPlTURG00000001491, EPlTURG00000001582, EPlTURG00000001628, EPlTURG00000001772, EPlTURG00000002054, EPlTURG00000002129, EPlTURG00000002208, EPlTURG00000002370, EPlTURG00000002547, TRIUR3_00006, TRIUR3_00008, TRIUR3_00017, TRIUR3_00019,
TRIUR3_00028, TRIUR3_00033, TRIUR3_00135, TRIUR3_00137, TRIUR3_00147, TRIUR3_00149, TRIUR3_00190, TRIUR3_00300, TRIUR3_00305, TRIUR3_00312, TRIUR3_00474, TRIUR3_00518, TRIUR3_00550, TRIUR3_00564, TRIUR3_00623, TRIUR3_00630, TRIUR3_00669, TRIUR3_00724, TRIUR3_00876, TRIUR3_00942, TRIUR3_00979, TRIUR3_01010, TRIUR3_01122, TRIUR3_01251, TRIUR3_01287,
TRIUR3_01463, TRIUR3_01576, TRIUR3_01594, TRIUR3_01668, TRIUR3_01760, TRIUR3_01776, TRIUR3_01855, TRIUR3_01993, TRIUR3_02082, TRIUR3_02150, TRIUR3_02253, TRIUR3_02316, TRIUR3_02318, TRIUR3_02363, TRIUR3_02397, TRIUR3_02446, TRIUR3_02451, TRIUR3_02459, TRIUR3_02557, TRIUR3_02578, TRIUR3_02636, TRIUR3_02712, TRIUR3_02726, TRIUR3_02734, TRIUR3_02744,
TRIUR3_02855, TRIUR3_02860, TRIUR3_03040, TRIUR3_03413, TRIUR3_03457, TRIUR3_03468, TRIUR3_03475, TRIUR3_03558, TRIUR3_03614, TRIUR3_03674, TRIUR3_03737, TRIUR3_03747, TRIUR3_03829, TRIUR3_03859, TRIUR3_03945, TRIUR3_04092, TRIUR3_04192, TRIUR3_04201, TRIUR3_04271, TRIUR3_04419, TRIUR3_04453, TRIUR3_04477, TRIUR3_04672, TRIUR3_04807, TRIUR3_04878,
TRIUR3_05004, TRIUR3_05135, TRIUR3_05150, TRIUR3_05305, TRIUR3_05333, TRIUR3_05357, TRIUR3_05426, TRIUR3_05466, TRIUR3_05469, TRIUR3_05492, TRIUR3_05533, TRIUR3_05638, TRIUR3_05694, TRIUR3_05741, TRIUR3_05836, TRIUR3_06004, TRIUR3_06113, TRIUR3_06258, TRIUR3_06369, TRIUR3_06378, TRIUR3_06379, TRIUR3_06539, TRIUR3_06723, TRIUR3_06725, TRIUR3_06732,
TRIUR3_06803, TRIUR3_06867, TRIUR3_06877, TRIUR3_06899, TRIUR3_07064, TRIUR3_07094, TRIUR3_07305, TRIUR3_07413, TRIUR3_07459, TRIUR3_07621, TRIUR3_07742, TRIUR3_07910, TRIUR3_08040, TRIUR3_08046, TRIUR3_08144, TRIUR3_08170, TRIUR3_08219, TRIUR3_08297, TRIUR3_08355, TRIUR3_08359, TRIUR3_08374, TRIUR3_08649, TRIUR3_08664, TRIUR3_08959, TRIUR3_09033,
TRIUR3_09159, TRIUR3_09256, TRIUR3_09357, TRIUR3_09360, TRIUR3_09400, TRIUR3_09450, TRIUR3_09499, TRIUR3_09513, TRIUR3_09529, TRIUR3_09576, TRIUR3_09591, TRIUR3_09749, TRIUR3_09792, TRIUR3_09813, TRIUR3_09949, TRIUR3_09962, TRIUR3_09995, TRIUR3_10108, TRIUR3_10244, TRIUR3_10257, TRIUR3_10302, TRIUR3_10449, TRIUR3_10459, TRIUR3_10540, TRIUR3_10651,
TRIUR3_10664, TRIUR3_10665, TRIUR3_10765, TRIUR3_10800, TRIUR3_10988, TRIUR3_11013, TRIUR3_11017, TRIUR3_11032, TRIUR3_11150, TRIUR3_11231, TRIUR3_11275, TRIUR3_11280, TRIUR3_11394, TRIUR3_11456, TRIUR3_11490, TRIUR3_11530, TRIUR3_11589, TRIUR3_11818, TRIUR3_11861, TRIUR3_11862, TRIUR3_11967, TRIUR3_11968, TRIUR3_12102, TRIUR3_12103, TRIUR3_12147,
TRIUR3_12270, TRIUR3_12309, TRIUR3_12340, TRIUR3_12355, TRIUR3_12453, TRIUR3_12455, TRIUR3_12568, TRIUR3_12608, TRIUR3_12626, TRIUR3_12677, TRIUR3_12933, TRIUR3_13063, TRIUR3_13109, TRIUR3_13202, TRIUR3_13321, TRIUR3_13388, TRIUR3_13408, TRIUR3_13482, TRIUR3_13551, TRIUR3_13578, TRIUR3_13632, TRIUR3_13633, TRIUR3_13696, TRIUR3_13715, TRIUR3_13831,
TRIUR3_13914, TRIUR3_13956, TRIUR3_14068, TRIUR3_14154, TRIUR3_14476, TRIUR3_14514, TRIUR3_14521, TRIUR3_14537, TRIUR3_14731, TRIUR3_14841, TRIUR3_14844, TRIUR3_14957, TRIUR3_14969, TRIUR3_15001, TRIUR3_15030, TRIUR3_15107, TRIUR3_15110, TRIUR3_15126, TRIUR3_15263, TRIUR3_15286, TRIUR3_15391, TRIUR3_15430, TRIUR3_15508, TRIUR3_15771, TRIUR3_15811,
TRIUR3_15870, TRIUR3_15993, TRIUR3_15996, TRIUR3_16066, TRIUR3_16137, TRIUR3_16156, TRIUR3_16274, TRIUR3_16283, TRIUR3_16294, TRIUR3_16372, TRIUR3_16402, TRIUR3_16420, TRIUR3_16440, TRIUR3_16469, TRIUR3_16515, TRIUR3_16537, TRIUR3_16710, TRIUR3_16751, TRIUR3_16787, TRIUR3_16834, TRIUR3_16986, TRIUR3_17018, TRIUR3_17166, TRIUR3_17269, TRIUR3_17324,
TRIUR3_17349, TRIUR3_17462, TRIUR3_17600, TRIUR3_17760, TRIUR3_17951, TRIUR3_18117, TRIUR3_18142, TRIUR3_18162, TRIUR3_18321, TRIUR3_18363, TRIUR3_18364, TRIUR3_18422, TRIUR3_18423, TRIUR3_18502, TRIUR3_18766, TRIUR3_18781, TRIUR3_18848, TRIUR3_18960, TRIUR3_19040, TRIUR3_19116, TRIUR3_19158, TRIUR3_19209, TRIUR3_19252, TRIUR3_19315, TRIUR3_19428,
TRIUR3_19479, TRIUR3_19486, TRIUR3_19497, TRIUR3_19556, TRIUR3_19563, TRIUR3_19601, TRIUR3_19660, TRIUR3_19666, TRIUR3_19669, TRIUR3_19682, TRIUR3_19750, TRIUR3_19801, TRIUR3_19813, TRIUR3_19834, TRIUR3_19843, TRIUR3_19970, TRIUR3_19989, TRIUR3_20268, TRIUR3_20337, TRIUR3_20346, TRIUR3_20353, TRIUR3_20481, TRIUR3_20498, TRIUR3_20549, TRIUR3_20580,
TRIUR3_20845, TRIUR3_20846, TRIUR3_20873, TRIUR3_20939, TRIUR3_20974, TRIUR3_21022, TRIUR3_21025, TRIUR3_21147, TRIUR3_21223, TRIUR3_21295, TRIUR3_21327, TRIUR3_21408, TRIUR3_21448, TRIUR3_21514, TRIUR3_21537, TRIUR3_21571, TRIUR3_21666, TRIUR3_21690, TRIUR3_21738, TRIUR3_21796, TRIUR3_21826, TRIUR3_21897, TRIUR3_21962, TRIUR3_21969, TRIUR3_22011,
TRIUR3_22046, TRIUR3_22103, TRIUR3_22229, TRIUR3_22315, TRIUR3_22382, TRIUR3_22462, TRIUR3_22516, TRIUR3_22519, TRIUR3_22573, TRIUR3_22677, TRIUR3_22728, TRIUR3_22738, TRIUR3_22782, TRIUR3_22857, TRIUR3_22861, TRIUR3_22904, TRIUR3_22943, TRIUR3_22996, TRIUR3_23072, TRIUR3_23093, TRIUR3_23096, TRIUR3_23333, TRIUR3_23337, TRIUR3_23378, TRIUR3_23413,
TRIUR3_23461, TRIUR3_23527, TRIUR3_23549, TRIUR3_23626, TRIUR3_23821, TRIUR3_24009, TRIUR3_24189, TRIUR3_24225, TRIUR3_24248, TRIUR3_24305, TRIUR3_24424, TRIUR3_24437, TRIUR3_24482, TRIUR3_24497, TRIUR3_24518, TRIUR3_24543, TRIUR3_24607, TRIUR3_24629, TRIUR3_24633, TRIUR3_24652, TRIUR3_24733, TRIUR3_24746, TRIUR3_24793, TRIUR3_24835, TRIUR3_25010,
TRIUR3_25011, TRIUR3_25116, TRIUR3_25281, TRIUR3_25327, TRIUR3_25407, TRIUR3_25412, TRIUR3_25428, TRIUR3_25569, TRIUR3_25583, TRIUR3_25685, TRIUR3_25763, TRIUR3_25824, TRIUR3_25826, TRIUR3_25836, TRIUR3_25849, TRIUR3_25931, TRIUR3_26097, TRIUR3_26123, TRIUR3_26153, TRIUR3_26404, TRIUR3_26572, TRIUR3_26639, TRIUR3_26748, TRIUR3_26866, TRIUR3_27088,
TRIUR3_27249, TRIUR3_27291, TRIUR3_27363, TRIUR3_27405, TRIUR3_27518, TRIUR3_27563, TRIUR3_27612, TRIUR3_27662, TRIUR3_27710, TRIUR3_27720, TRIUR3_27721, TRIUR3_27818, TRIUR3_27855, TRIUR3_27959, TRIUR3_27968, TRIUR3_28035, TRIUR3_28094, TRIUR3_28149, TRIUR3_28291, TRIUR3_28384, TRIUR3_28487, TRIUR3_28506, TRIUR3_28737, TRIUR3_28798, TRIUR3_28799,
TRIUR3_28897, TRIUR3_28922, TRIUR3_28951, TRIUR3_29011, TRIUR3_29195, TRIUR3_29313, TRIUR3_29457, TRIUR3_29471, TRIUR3_29491, TRIUR3_29656, TRIUR3_29664, TRIUR3_29706, TRIUR3_29765, TRIUR3_29830, TRIUR3_29846, TRIUR3_29913, TRIUR3_29966, TRIUR3_29983, TRIUR3_30121, TRIUR3_30239, TRIUR3_30269, TRIUR3_30436, TRIUR3_30444, TRIUR3_30501, TRIUR3_30565,
TRIUR3_30618, TRIUR3_30748, TRIUR3_30774, TRIUR3_30792, TRIUR3_30816, TRIUR3_31197, TRIUR3_31237, TRIUR3_31311, TRIUR3_31374, TRIUR3_31384, TRIUR3_31452, TRIUR3_31501, TRIUR3_31510, TRIUR3_31734, TRIUR3_31882, TRIUR3_31893, TRIUR3_31909, TRIUR3_31925, TRIUR3_32128, TRIUR3_32215, TRIUR3_32241, TRIUR3_32268, TRIUR3_32298, TRIUR3_32315, TRIUR3_32461,
TRIUR3_32513, TRIUR3_32648, TRIUR3_32702, TRIUR3_32717, TRIUR3_32718, TRIUR3_32721, TRIUR3_32739, TRIUR3_32772, TRIUR3_32786, TRIUR3_32807, TRIUR3_32814, TRIUR3_32949, TRIUR3_33243, TRIUR3_33260, TRIUR3_33317, TRIUR3_33352, TRIUR3_33428, TRIUR3_33563, TRIUR3_33605, TRIUR3_33688, TRIUR3_33864, TRIUR3_33912, TRIUR3_33941, TRIUR3_33960, TRIUR3_34263,
TRIUR3_34270, TRIUR3_34311, TRIUR3_34355, TRIUR3_34412, TRIUR3_34419, TRIUR3_34519, TRIUR3_34530, TRIUR3_34564, TRIUR3_34591, TRIUR3_34601, TRIUR3_34645, TRIUR3_34646, TRIUR3_34672, TRIUR3_34679, TRIUR3_34757, TRIUR3_34970, TRIUR3_35006, TRIUR3_35119, TRIUR3_35181, TRIUR3_35259, TRIUR3_35285, TRIUR3_35442, TRIUR3_35458

Regulon: TRIUR3_05083 targets
